Dimethylallyl diphosphate biosynthesis in [Bacillus] selenitireducens MLS10

Class: Isoprenoid biosynthesis. Proteins placed by automatic annotation (unreviewed entries).

Sub-pathway: dimethylallyl diphosphate from (2E)-4-hydroxy-3-methylbutenyl diphosphate
Step 1 of 1: 4-hydroxy-3-methylbut-2-enyl diphosphate reductase (EC 1.17.7.4). Genes: ispH (Bsel_2340, D6XW89)
  dimethylallyl diphosphate + 2 oxidized [2Fe-2S]-[ferredoxin] + H2O = (2E)-4-hydroxy-3-methylbut-2-enyl diphosphate + 2 reduced [2Fe-2S]-[ferredoxin] + 2 H(+) [RHEA:24825]
  isopentenyl diphosphate + 2 oxidized [2Fe-2S]-[ferredoxin] + H2O = (2E)-4-hydroxy-3-methylbut-2-enyl diphosphate + 2 reduced [2Fe-2S]-[ferredoxin] + 2 H(+) [RHEA:24488]
